# Lysine biosynthesis - Exiguobacterium alkaliphilum
KEGG pathway eap00300
Organism: Exiguobacterium alkaliphilum (Prokaryotes > Bacteria > Bacilli > Exiguobacterium)
Projected from a reference pathway through KEGG orthologs, so not all of it need apply to this organism.
Class: Metabolism > Amino acid metabolism

[Lysine biosynthesis, succinyl-DAP pathway, aspartate => lysine (module M00016, partly present)]
1) L-Aspartate => 4-Phospho-L-aspartate. ATP + L-Aspartate <=> ADP + 4-Phospho-L-aspartate (R00480, EC 2.7.2.4). Catalysed by aspartate kinase: KB235_14195.
2) 4-Phospho-L-aspartate => L-Aspartate 4-semialdehyde. L-Aspartate 4-semialdehyde + Orthophosphate + NADP+ <=> 4-Phospho-L-aspartate + NADPH + H+ (R02291, EC 1.2.1.11). Catalysed by aspartate-semialdehyde dehydrogenase: KB235_14190.
3) L-Aspartate 4-semialdehyde => (2S,4S)-4-Hydroxy-2,3,4,5-tetrahydrodipicolinate. L-Aspartate 4-semialdehyde + Pyruvate <=> (2S,4S)-4-Hydroxy-2,3,4,5-tetrahydrodipicolinate + H2O (R10147, EC 4.3.3.7). Catalysed by 4-hydroxy-tetrahydrodipicolinate synthase: KB235_14185.
4) (2S,4S)-4-Hydroxy-2,3,4,5-tetrahydrodipicolinate => 2,3,4,5-Tetrahydrodipicolinate. 2,3,4,5-Tetrahydrodipicolinate + NAD+ + H2O <=> (2S,4S)-4-Hydroxy-2,3,4,5-tetrahydrodipicolinate + NADH + H+ (R04198, EC 1.17.1.8). Catalysed by 4-hydroxy-tetrahydrodipicolinate reductase: KB235_14180. Alternatively: 2,3,4,5-Tetrahydrodipicolinate + NADP+ + H2O <=> (2S,4S)-4-Hydroxy-2,3,4,5-tetrahydrodipicolinate + NADPH + H+ (R04199, EC 1.17.1.8). Catalysed by 4-hydroxy-tetrahydrodipicolinate reductase: KB235_14180.
5) 2,3,4,5-Tetrahydrodipicolinate => N-Succinyl-2-L-amino-6-oxoheptanedioate. Succinyl-CoA + 2,3,4,5-Tetrahydrodipicolinate + H2O <=> CoA + N-Succinyl-2-L-amino-6-oxoheptanedioate (R04365, EC 2.3.1.117). Catalysed by 2,3,4,5-tetrahydropyridine-2,6-dicarboxylate N-succinyltransferase: dapD (KB235_14175).
6) N-Succinyl-2-L-amino-6-oxoheptanedioate <=> N-Succinyl-LL-2,6-diaminoheptanedioate. N-Succinyl-LL-2,6-diaminoheptanedioate + 2-Oxoglutarate <=> N-Succinyl-2-L-amino-6-oxoheptanedioate + L-Glutamate (R04475, EC 2.6.1.17). Catalysed by acetylornithine/N-succinyldiaminopimelate aminotransferase: KB235_00130.
7) N-Succinyl-LL-2,6-diaminoheptanedioate => LL-2,6-Diaminoheptanedioate. N-Succinyl-LL-2,6-diaminoheptanedioate + H2O <=> Succinate + LL-2,6-Diaminoheptanedioate (R02734, EC 3.5.1.18). Catalysed by succinyl-diaminopimelate desuccinylase: pepV (KB235_06810).
8) LL-2,6-Diaminoheptanedioate <=> meso-2,6-Diaminoheptanedioate. Reaction R02735. No gene is listed for this step.
9) meso-2,6-Diaminoheptanedioate => L-Lysine. meso-2,6-Diaminoheptanedioate <=> L-Lysine + CO2 (R00451, EC 4.1.1.20). Catalysed by diaminopimelate decarboxylase: lysA (KB235_14160).

[Further reactions]
* N6-Acetyl-LL-2,6-diaminoheptanedioate <=> LL-2,6-Diaminoheptanedioate. N6-Acetyl-LL-2,6-diaminoheptanedioate + H2O <=> Acetate + LL-2,6-Diaminoheptanedioate (R02733, EC 3.5.1.47). Catalysed by N-acetyldiaminopimelate deacetylase: KB235_11545.
* meso-2,6-Diaminoheptanedioate => UDP-N-acetylmuramoyl-L-alanyl-gamma-D-glutamyl-meso-2,6-diaminopimelate. ATP + UDP-N-acetylmuramoyl-L-alanyl-D-glutamate + meso-2,6-Diaminoheptanedioate <=> ADP + Orthophosphate + UDP-N-acetylmuramoyl-L-alanyl-gamma-D-glutamyl-meso-2,6-diaminopimelate (R02788, EC 6.3.2.13). Catalysed by UDP-N-acetylmuramoyl-L-alanyl-D-glutamate--2,6-diaminopimelate ligase: KB235_10610, KB235_03115, KB235_04265.
* UDP-N-acetylmuramoyl-L-alanyl-gamma-D-glutamyl-meso-2,6-diaminopimelate => UDP-N-acetylmuramoyl-L-alanyl-D-glutamyl-6-carboxy-L-lysyl-D-alanyl-D-alanine. ATP + UDP-N-acetylmuramoyl-L-alanyl-gamma-D-glutamyl-meso-2,6-diaminopimelate + D-Alanyl-D-alanine <=> ADP + Orthophosphate + UDP-N-acetylmuramoyl-L-alanyl-D-glutamyl-6-carboxy-L-lysyl-D-alanyl-D-alanine (R04617, EC 6.3.2.10). Catalysed by UDP-N-acetylmuramoyl-tripeptide--D-alanyl-D-alanine ligase: KB235_11255.
